MapMan bin: Protein homeostasis > ubiquitin-proteasome system > membrane-associated protein degradation > ER-associated protein degradation (ERAD) > substrate extraction
Species: Zea mays
Database: MapMan bin assignment (MapMan store resource 537)
Identifier: 19.2.4.2.2
Parent bin: Protein homeostasis > ubiquitin-proteasome system > membrane-associated protein degradation > ER-associated protein degradation (ERAD)
Child terms with annotated genes: Protein homeostasis > ubiquitin-proteasome system > membrane-associated protein degradation > ER-associated protein degradation (ERAD) > substrate extraction > substrate-to-CDC48 bridging factor (PUX1) (2); Protein homeostasis > ubiquitin-proteasome system > membrane-associated protein degradation > ER-associated protein degradation (ERAD) > substrate extraction > membrane protein retrotranslocase (DFM1) (4)

Protein homeostasis > ubiquitin-proteasome system > membrane-associated protein degradation > ER-associated protein degradation (ERAD) > substrate extraction > substrate-to-CDC48 bridging factor (PUX1) (2):
LOC100216964 LOC100276041

Protein homeostasis > ubiquitin-proteasome system > membrane-associated protein degradation > ER-associated protein degradation (ERAD) > substrate extraction > membrane protein retrotranslocase (DFM1) (4):
- LOC100037763 (derlin1-1)
- LOC606470 (derlin3)
- LOC606471 (derlin 2)
- LOC606472 (derlin 4)
